# RNA processing > RNA surveillance > exosome complex > EXO9 core complex > component RRP42

Organism: Triticum turgidum
Source: MapMan bin assignment (PLAZA 5.0)

Genes assigned to this bin (2):
- TRITD7Av1G157940
- TRITD7Bv1G116720

Identifier: 16.4.1.1.3
Parent bin: RNA processing > RNA surveillance > exosome complex > EXO9 core complex
